# Butanoate metabolism - Streptococcus lutetiensis
KEGG pathway slu00650
Organism: Streptococcus lutetiensis (Prokaryotes > Bacteria > Bacilli > Streptococcus)
Genes are placed on KEGG's reference pathway by orthology. The organism may not use every step.
Class: Metabolism > Carbohydrate metabolism

[Reactions]
* Acetoacetyl-CoA + Acetyl-CoA => (S)-3-Hydroxy-3-methylglutaryl-CoA. (S)-3-Hydroxy-3-methylglutaryl-CoA + CoA <=> Acetyl-CoA + H2O + Acetoacetyl-CoA (R01978, EC 2.3.3.10). Catalysed by hydroxymethylglutaryl-CoA synthase: KE3_1152.
* Succinate semialdehyde => Succinate. Succinate semialdehyde + NAD+ + H2O <=> Succinate + NADH + H+ (R00713, EC 1.2.1.16). Catalysed by succinate-semialdehyde dehydrogenase / glutarate-semialdehyde dehydrogenase: KE3_0758.
* Succinate semialdehyde => Succinate. Succinate semialdehyde + NADP+ + H2O <=> Succinate + NADPH + H+ (R00714, EC 1.2.1.16, 1.2.1.79). Catalysed by succinate-semialdehyde dehydrogenase / glutarate-semialdehyde dehydrogenase: KE3_0758.
* Pyruvate => Acetyl-CoA. Acetyl-CoA + Formate <=> CoA + Pyruvate (R00212, EC 2.3.1.54). Catalysed by formate C-acetyltransferase: KE3_1788.
* Pyruvate => (S)-2-Acetolactate. (S)-2-Acetolactate + CO2 <=> 2 Pyruvate (R00226, EC 2.2.1.6). Catalysed by acetolactate synthase I/II/III large subunit: KE3_0256, KE3_0725; acetolactate synthase I/III small subunit: KE3_0257.
* (S)-2-Acetolactate => (R)-Acetoin. (S)-2-Acetolactate <=> (R)-Acetoin + CO2 (R02948, EC 4.1.1.5). Catalysed by acetolactate decarboxylase: KE3_0726.
* (R)-Acetoin <=> (R,R)-Butane-2,3-diol. (R,R)-Butane-2,3-diol + NAD+ <=> (R)-Acetoin + NADH + H+ (R02946, EC 1.1.1.4). Catalysed by meso-butanediol dehydrogenase / (S,S)-butanediol dehydrogenase / diacetyl reductase: KE3_0471.
* Diacetyl => (R)-Acetoin. (R)-Acetoin + NAD+ <=> Diacetyl + NADH + H+ (R02855, EC 1.1.1.303). Catalysed by meso-butanediol dehydrogenase / (S,S)-butanediol dehydrogenase / diacetyl reductase: KE3_0471.
* Diacetyl => (S)-Acetoin. Diacetyl + NADH + H+ <=> (S)-Acetoin + NAD+ (R09078, EC 1.1.1.304). Catalysed by meso-butanediol dehydrogenase / (S,S)-butanediol dehydrogenase / diacetyl reductase: KE3_0471.
* (S)-Acetoin <=> (S,S)-Butane-2,3-diol. (S,S)-Butane-2,3-diol + NAD+ <=> (S)-Acetoin + NADH + H+ (R03707, EC 1.1.1.76). Catalysed by meso-butanediol dehydrogenase / (S,S)-butanediol dehydrogenase / diacetyl reductase: KE3_0471.
* Butanal => Butanoyl-CoA. Butanal + CoA + NAD+ <=> Butanoyl-CoA + NADH + H+ (R01172, EC 1.2.1.10). Catalysed by acetaldehyde dehydrogenase / alcohol dehydrogenase: KE3_0170.
* meso-2,3-Butanediol <=> (R)-Acetoin. meso-2,3-Butanediol + NAD+ <=> (R)-Acetoin + NADH + H+ (R10505, EC 1.1.1.-). Catalysed by meso-butanediol dehydrogenase / (S,S)-butanediol dehydrogenase / diacetyl reductase: KE3_0471.
